Organism: Succinivibrio dextrinosolvens ASCUSBF53, genome GCF_016747875.1 (Gammaproteobacteria); 4 of 7 orthologous groups of one pathway present.

- NrdD, Anaerobic ribonucleoside-triphosphate reductase (COG1328; EC 1.1.98.6): JKJ12_RS01035 (WP_202108461.1, 754 aa)
- Dut, dUTP pyrophosphatase (dUTPase) (COG0756; EC 3.6.1.23): JKJ12_RS01370 (WP_202108502.1, 152 aa)
- ThyA, Thymidylate synthase (COG0207; EC 2.1.1.45): JKJ12_RS03690 (WP_031491122.1, 264 aa)
- Tmk, Thymidylate kinase (COG0125; EC 2.7.4.9): JKJ12_RS11010 (WP_202108271.1, 208 aa)
Not found in this genome: Dcd (COG0717), Dut2 (COG4508), ThyX (COG1351)

Pathway or system: Thymidylate biosynthesis.
